Protoporphyrin-IX biosynthesis in Eisenbergiella massiliensis

Class: Porphyrin-containing compound metabolism. Proteins placed by automatic annotation (unreviewed entries).

Sub-pathway: 5-aminolevulinate from L-glutamyl-tRNA(Glu)
Step 1 of 2: glutamyl-tRNA reductase (EC 1.2.1.70). Genes: hemA (DXC51_14815, A0A3E3I3E8)
  (S)-4-amino-5-oxopentanoate + tRNA(Glu) + NADP(+) = L-glutamyl-tRNA(Glu) + NADPH + H(+) [RHEA:12344]
Step 2 of 2: glutamate-1-semialdehyde 2,1-aminomutase (EC 5.4.3.8). Genes: hemL (DXC51_14840, A0A3E3I3D6)
  (S)-4-amino-5-oxopentanoate = 5-aminolevulinate [RHEA:14265]

Sub-pathway: coproporphyrinogen-III from 5-aminolevulinate
Step 1 of 4: porphobilinogen synthase (EC 4.2.1.24). Genes: DXC51_14835 (A0A3E3I3F3)
  2 5-aminolevulinate = porphobilinogen + 2 H2O + H(+) [RHEA:24064]
